chitin degradation III (carnivorous plants)

Organism: Triticum urartu
Source: WheataCyc enzyme list, placed on PMN pathways by enzyme name (computationally predicted pathway/genome database)

Reaction steps:
1. chitin + H2O => 2 chitodextrin (EC 3.2.1.14; 3.2.1.14-RXN)
   enzyme: endochitinase, encoded by TuG1812G0200005184.01, TuG1812G0100004234.01, TuG1812G0200006288.01, TuG1812G0300001482.01, TuG1812G0300001544.01, TuG1812S0001379400.01, TuG1812G0600002154.01, TuG1812S0002690000.01, TuG1812S0002898700.01, TuG1812S0003102000.01, TuG1812S0003102200.01, TuG1812G0500004276.01, TuG1812G0300002826.01, TuG1812G0500000557.01, TuG1812G0300003071.01, TuG1812G0300003072.01, TuG1812G0100001007.01, TuG1812G0400000014.01, TuG1812G0100001591.01, TuG1812G0300003895.01, TuG1812G0500005144.01, TuG1812G0200003181.01, TuG1812G0700000931.01, TuG1812G0300004097.01, TuG1812G0300004098.01, TuG1812G0300004099.01, TuG1812G0300004100.01, TuG1812G0300004103.01, TuG1812G0100002416.01, TuG1812G0100002418.01, TuG1812G0700001161.01, TuG1812G0700001166.01, TuG1812G0700001171.01, TuG1812G0700001172.01, TuG1812G0100002914.01, TuG1812G0100003246.01, TuG1812G0200004053.01, TuG1812G0200004054.01, TuG1812G0200004055.01

Genes (39): TuG1812G0200005184.01, TuG1812G0100004234.01, TuG1812G0200006288.01, TuG1812G0300001482.01, TuG1812G0300001544.01, TuG1812S0001379400.01, TuG1812G0600002154.01, TuG1812S0002690000.01, TuG1812S0002898700.01, TuG1812S0003102000.01, TuG1812S0003102200.01, TuG1812G0500004276.01, TuG1812G0300002826.01, TuG1812G0500000557.01, TuG1812G0300003071.01, TuG1812G0300003072.01, TuG1812G0100001007.01, TuG1812G0400000014.01, TuG1812G0100001591.01, TuG1812G0300003895.01, TuG1812G0500005144.01, TuG1812G0200003181.01, TuG1812G0700000931.01, TuG1812G0300004097.01, TuG1812G0300004098.01, TuG1812G0300004099.01, TuG1812G0300004100.01, TuG1812G0300004103.01, TuG1812G0100002416.01, TuG1812G0100002418.01, TuG1812G0700001161.01, TuG1812G0700001166.01, TuG1812G0700001171.01, TuG1812G0700001172.01, TuG1812G0100002914.01, TuG1812G0100003246.01, TuG1812G0200004053.01, TuG1812G0200004054.01, TuG1812G0200004055.01

Identifier: PWY-6814
Pathway class: Chitin Degradation
Evidence in the reference record: computational

Summary (from the reference record of this pathway):
A few plants have specialized their physiology to consume and digest insects as a source of nutrients [PMID 20009546]. There are several species of such carnivorous plants, Nepenthes popularly known as the pitcher plant is one such plant. The pitchers are specialized morphological adaptations geared to trap, retain and digest insects [PMID 21135573]. The pitcher contains fluids rich in digestive enzymes and is highly acidic. Studies have shown that, when a prey is trapped, the pH in the picther fluid drops. This is considered a significant step for digestion and absorption of prey-derived nutrients. The lowering of pH or acidification is brought about by proton-pumps. In this study [PMID 11525511], three kinds of pumps were identified which are spatially distributed in the pitchers. Plasma-membrane (PM) H+-ATPase gene, NaPHA3, was considerably higher in the pitchers followed by the putative vacuolar H+-ATPase gene, NaVHA1, or the putative vacuolar H+-pyrophosphatase gene, NaV-HP1. Expression analysis showed that PM H+-ATPase gene, Na-PHA1, was seen in the head cells of digestive glands in the lower part of pitchers, where proton extrusion may occur [PMID 11525511]. Several other enzymes are reported in the pitcher fluids such as beta-D-xylosidase, beta-1,3-glucanase and chitinases. The exact sequence of biochemical digestion of prey is yet to be elucidated, here we have shown a metabolic cluster of reactions that have been characterized so far: a) proton pumps, and b) chitinases from pitchers of Nepenthes [PMID 18183948]. The chitinases are essential for the degradation of the hard chitin exteriors of the insect preys.
